Organism: Setaria viridis
Source: MapMan bin assignment (PLAZA 5.0)

Factor (1):
LOC117857696

Factor (2):
LOC117839206 LOC117861192

Factor (2):
LOC117841949, Sevir.2G295201

MapMan bin: Photosynthesis > photophosphorylation > ATP synthase complex > assembly
Identifier: 1.1.9.3
Parent bin: Photosynthesis > photophosphorylation > ATP synthase complex
Child terms with annotated genes: Photosynthesis > photophosphorylation > ATP synthase complex > assembly > assembly factor (CGL160) (1); Photosynthesis > photophosphorylation > ATP synthase complex > assembly > assembly factor (BFA1) (2); Photosynthesis > photophosphorylation > ATP synthase complex > assembly > assembly factor (BFA3) (2)
